K4B1Y0
Organism: Solanum lycopersicum

Ligands in cell-cell communication lists:
K4CVB0: listed by PlantPhoneDB; from orthologs